Organism: Anthoceros agrestis
Source: MapMan bin assignment (PLAZA 5.0)

Factor (1):
AagrBONN_evm.TU.Sc2ySwM_228.4698

MapMan bin: Cellular respiration > oxidative phosphorylation > NADH dehydrogenase complex > assembly
Identifier: 2.4.1.5
Parent bin: Cellular respiration > oxidative phosphorylation > NADH dehydrogenase complex
Child terms with annotated genes: Cellular respiration > oxidative phosphorylation > NADH dehydrogenase complex > assembly > assembly factor (CIAF1) (1)
